AGORA2 Haemophilus influenzae 477, a genome-scale metabolic model of Haemophilus influenzae 477: subsystems with one or two reactions
Reactions are grouped by the subsystem they have in other AGORA2 strains.

Butanoate metabolism
1. Acetyl-CoA:acetoacetyl-CoA transferase, reversible, EC 2.8.3.8
   Acetoacetyl-CoA + Acetate ⇌ Acetoacetate + Acetyl-CoA  (cytoplasm)
   Genes: Haemophilus_influenzae_477__.RAST.CDS.949 and Haemophilus_influenzae_477__.RAST.CDS.948
2. Acetyl-CoA:butyrate-CoA transferase, reversible, EC 2.8.3.8
   Acetate + Butanoyl-CoA ⇌ Acetyl-CoA + Butyrate  (cytoplasm)
   Genes: Haemophilus_influenzae_477__.RAST.CDS.949 and Haemophilus_influenzae_477__.RAST.CDS.948

Beta-alanine metabolism
1. Aspartate 1-Decarboxylase, EC 4.1.1.11, 4.1.1.15
   L-aspartate + H+ → beta-alanine + CO2  (cytoplasm)

N-glycan degradation
1. Dolichyl-beta-D-mannosyl-phosphate dolichylphosphohydrolase
   Dolichyl phosphate D-mannose, human liver homolog + 10 H2O ⇌ dolichyl phosphate(2-) + 10 H+ + 10 D-Mannose  (cytoplasm)

Glyoxylate and dicarboxylate metabolism
1. Formate Dehydrogenase, EC 1.2.1.2
   Formate + NAD+ → CO2 + NADH  (cytoplasm)
   Genes: Haemophilus_influenzae_477__.RAST.CDS.1035 or Haemophilus_influenzae_477__.RAST.CDS.1034 or Haemophilus_influenzae_477__.RAST.CDS.1036 or Haemophilus_influenzae_477__.RAST.CDS.1033
2. Phosphoglycolate Phosphatase, EC 3.1.3.18
   2-phosphonatoglycolate(3-) + H2O → glycolate + phosphate  (cytoplasm)
   Genes: Haemophilus_influenzae_477__.RAST.CDS.1663

Nucleotide sugar metabolism
1. Glucose-1-Phosphate Thymidylyltransferase, EC 2.7.7.24
   dTTP + D-Glucose 1-phosphate + H+ → dTDP-glucose(2-) + Diphosphate  (cytoplasm)
2. DTDPglucose 4, 6-Dehydratase, EC 4.2.1.46
   dTDP-glucose(2-) → dTDP-4-dehydro-6-deoxy-alpha-D-glucose(2-) + H2O  (cytoplasm)
   Genes: Haemophilus_influenzae_477__.RAST.CDS.852

tRNA Charging
1. glutamyl-tRNA reductase, EC 1.2.1.70
   L-Glutamyl-tRNA(Glu) + H+ + NADPH → L-Glutamate 1-semialdehyde + NADP+ + tRNA (Glu)  (cytoplasm)
2. Glutamyl-tRNA synthetase, EC 6.1.1.17
   ATP + L-glutamate + tRNA (Glu) → AMP + L-Glutamyl-tRNA(Glu) + Diphosphate  (cytoplasm)
   Genes: Haemophilus_influenzae_477__.RAST.CDS.1299

Miscellaneous
1. Carboxylic Acid Dissociation, EC 4.2.1.1
   CO2 + H2O ⇌ H+ + Bicarbonate  (cytoplasm)
   Genes: Haemophilus_influenzae_477__.RAST.CDS.135

N-glycan metabolism
1. GDPmannose:Dolichyl-Phosphate O-Beta-D-Mannosyltransferase, EC 2.4.1.83
   dolichyl phosphate(2-) + GDP-alpha-D-mannose(2-) → Dolichyl phosphate D-mannose, human liver homolog + GDP  (cytoplasm)

Oxidative phosphorylation
1. Inorganic Diphosphatase, EC 3.6.1.1
   H2O + Diphosphate → H+ + 2 phosphate  (cytoplasm)
   Genes: Haemophilus_influenzae_477__.RAST.CDS.1147

Others
1. NADPH protein-disulfide oxidoreductase
   NADP+ + Protein dithiol ⇌ H+ + NADPH + Protein disulfide  (cytoplasm)
   Genes: Haemophilus_influenzae_477__.RAST.CDS.840
2. Peptide-methionine thioredoxin-disulfide S-oxidoreductase
   H2O + Peptide-L-methionine + Oxidized thioredoxin ⇌ Peptide-L-methionine (R)-S-oxide + Reduced thioredoxin  (cytoplasm)
   Genes: Haemophilus_influenzae_477__.RAST.CDS.194

Selenoamino acid metabolism
1. Selenophosphate Synthase, EC 2.7.9.3
   ATP + H2O + Selenide → AMP + phosphate + Selenophosphate  (cytoplasm)
   Genes: Haemophilus_influenzae_477__.RAST.CDS.1219

Naphthalene degradation
1. Acetyl-CoA:acetoacetyl-CoA transferase, alpha subunit (EC 2.8.3.8), EC 2.8.3.-
   Naphthyl-2-methyl-succinic acid + Succinyl-CoA ⇌ Naphthyl-2-methyl-succinyl-CoA + Succinate  (cytoplasm)
   Genes: Haemophilus_influenzae_477__.RAST.CDS.949 and Haemophilus_influenzae_477__.RAST.CDS.948

Drug metabolism
1. NAD(P) transhydrogenase, periplasmatic, EC 1.6.1.1
   2 H+ [periplasm] + NADH [cytoplasm] + NADP+ [cytoplasm] → 2 H+ [cytoplasm] + NAD+ [cytoplasm] + NADPH [cytoplasm]